Glyoxylate cycle in Oryza barthii

Class: Carbohydrate metabolism. Proteins placed by automatic annotation (unreviewed entries).

Sub-pathway: (S)-malate from isocitrate
Step 1 of 2: isocitrate lyase (EC 4.1.3.1). Genes: OBART07G17010 (A0A0D3GRV9)
  D-threo-isocitrate = glyoxylate + succinate [RHEA:13245]
Step 2 of 2: malate synthase (EC 2.3.3.9). Genes: OBART04G16730 (A0A0D3FX98)
  glyoxylate + acetyl-CoA + H2O = (S)-malate + CoA + H(+) [RHEA:18181]
